Alternate Carbon Metabolism in Mycobacterium kyorinense E861
Subsystem of EMBL GEMs Mycobacterium kyorinense E861, a genome-scale metabolic model of Mycobacterium kyorinense E861. It holds 82 reactions and 77 genes.
The model file names no subsystems; reactions are grouped by the subsystem or pathway that their identifiers have in BiGG, VMH, KEGG or MetaCyc, so a group may be only a fragment of its pathway.

1. 3-hydroxycinnamate hydroxylase, EC 1.14.13.127
   3-hydroxycinnamic acid + H+ + NADH + O2 → 2,3-dihydroxicinnamic acid + H2O + NAD+  (cytosol)
   Genes: WP_082969596.1

2. 2,3-dihydroxycinnamate 1,2-dioxygenase, EC 1.13.11.16
   2,3-dihydroxicinnamic acid + O2 → H+ + 2-hydroxy-6-ketononatrienedioate  (cytosol)
   Genes: WP_082969597.1

3. 2-hydroxy-6-ketononotrienedioate hydrolase, EC 3.7.1.14
   H2O + 2-hydroxy-6-ketononatrienedioate → Fumarate + H+ + 2-Oxopent-4-enoate  (cytosol)
   Genes: WP_065012910.1

4. 2-oxopent-4-enoate hydratase, EC 4.2.1.80
   H2O + 2-Oxopent-4-enoate → 4-Hydroxy-2-oxopentanoate  (cytosol)
   Genes: WP_065012941.1

5. 4-hydroxy-2-oxopentanoate aldolase, EC 4.1.3.39
   4-Hydroxy-2-oxopentanoate → Acetaldehyde + Pyruvate  (cytosol)
   Genes: WP_065012943.1

6. Aldehyde dehydrogenase (acetaldehyde, NAD), EC 1.2.1.5
   Acetaldehyde + H2O + NAD+ → Acetate + 2 H+ + NADH  (cytosol)
   Genes: WP_065012664.1 or WP_065013846.1 or WP_065014251.1 or WP_065014765.1 or (WP_065013720.1 and WP_065014964.1)

7. Aldehyde dehydrogenase (acetaldehyde, NADP), EC 1.2.1.5
   Acetaldehyde + H2O + NADP+ → Acetate + 2 H+ + NADPH  (cytosol)
   Genes: WP_065014251.1

8. Methylisocitrate lyase, EC 4.1.3.30
   Methylisocitrate ⇌ Pyruvate + Succinate  (cytosol)
   Genes: WP_065015144.1

9. 3-(3-hydroxy-phenyl)propionate hydroxylase, EC 1.14.13.127
   3-(3-hydroxy-phenyl)propionate + H+ + NADH + O2 → 3-(2,3-Dihydroxyphenyl)propanoate + H2O + NAD+  (cytosol)
   Genes: WP_082969596.1

10. 2,3-dihydroxypheylpropionate 1,2-dioxygenase, EC 1.13.11.16
   3-(2,3-Dihydroxyphenyl)propanoate + O2 → H+ + 2-Hydroxy-6-oxonona-2,4-diene-1,9-dioate  (cytosol)
   Genes: WP_082969597.1

11. 2-hydroxy-6-ketonona-2,4-dienedioic acid hydrolase, EC 3.7.1.14
   H2O + 2-Hydroxy-6-oxonona-2,4-diene-1,9-dioate → H+ + 2-Oxopent-4-enoate + Succinate  (cytosol)
   Genes: WP_065012910.1

12. 5-dehydro-D-gluconate reductase, EC 1.1.1.69
   5-Dehydro-D-gluconate + H+ + NADPH ⇌ D-Gluconate + NADP+  (cytosol)
   Genes: WP_065014847.1 or WP_082969343.1

13. Gluconokinase, EC 2.7.1.12
   ATP + D-Gluconate → 6-Phospho-D-gluconate + ADP + H+  (cytosol)
   Genes: WP_065012485.1

14. N-Acetylneuraminate lyase, EC 4.1.3.3
   N-Acetylneuraminate → N-Acetyl-D-mannosamine + Pyruvate  (cytosol)

15. N-acetyl-D-mannosamine kinase, EC 2.7.1.60
   N-Acetyl-D-mannosamine + ATP → N-Acetyl-D-mannosamine 6-phosphate + ADP + H+  (cytosol)

16. N-acetylmannosamine 6-phosphate epimerase, EC 5.1.3.9
   N-Acetyl-D-mannosamine 6-phosphate ⇌ N-Acetyl-D-glucosamine 6-phosphate  (cytosol)

17. N-acetylglucosamine-6-phosphate deacetylase, EC 3.5.1.25
   N-Acetyl-D-glucosamine 6-phosphate + H2O → Acetate + D-Glucosamine 6-phosphate  (cytosol)
   Genes: WP_065015006.1 or WP_082969561.1

18. Alcohol dehydrogenase (glycerol), EC 1.1.1.72
   D-Glyceraldehyde + H+ + NADH ⇌ Glycerol + NAD+  (cytosol)
   Genes: WP_065013714.1 or WP_065015893.1

19. Glycerol kinase, EC 2.7.1.30
   ATP + Glycerol → ADP + Glycerol 3-phosphate + H+  (cytosol)
   Genes: WP_065012851.1

20. Aldehyde dehydrogenase (phenylacetaldehyde, NAD), EC 1.2.1.5
   H2O + NAD+ + Phenylacetaldehyde ⇌ 2 H+ + NADH + Phenylacetic acid  (cytosol)
   Genes: WP_065012628.1

21. Phenylacetate-CoA ligase, EC 6.2.1.30
   ATP + CoA + Phenylacetic acid → AMP + Phenylacetyl-CoA + Diphosphate  (cytosol)
   Genes: WP_065013586.1

22. Ring 1,2-phenylacetyl-CoA epoxidase (NADPH)
   H+ + NADPH + O2 + Phenylacetyl-CoA → H2O + NADP+ + Ring 1,2-epoxyphenylacetyl-CoA  (cytosol)

23. Ring 1,2-epoxyphenylacetyl-CoA isomerase (oxepin-CoA forming)
   Ring 1,2-epoxyphenylacetyl-CoA ⇌ 2-oxepin-2(3H)-ylideneacetyl-CoA  (cytosol)
   Genes: WP_065012670.1

24. Oxepin-CoA hydrolase/ 3-oxo-5,6-dehydrosuberyl-CoA semialdehyde dehydrogenase (NADP+)
   2-oxepin-2(3H)-ylideneacetyl-CoA + 2 H2O + NADP+ → 3-oxo-5,6-dehydrosuberyl-CoA + 2 H+ + NADPH  (cytosol)
   Genes: WP_065013594.1

25. 3-oxo-5,6-dehydrosuberyl-CoA thiolase, EC 2.3.1.223
   3-oxo-5,6-dehydrosuberyl-CoA + CoA → 2,3-dehydroadipyl-CoA + Acetyl-CoA  (cytosol)
   Genes: WP_065012670.1 and WP_065014124.1

26. 2,3-dehydroadipyl-CoA hydratase, EC 4.2.1.17
   2,3-dehydroadipyl-CoA + H2O ⇌ (3S)-3-Hydroxyadipyl-CoA  (cytosol)
   Genes: WP_082969170.1

27. 3-hydroxyadipyl-CoA dehydrogenase (NAD+), EC 1.1.1.35
   (3S)-3-Hydroxyadipyl-CoA + NAD+ ⇌ H+ + NADH + 3-Oxoadipyl-CoA  (cytosol)

28. Aldehyde dehydrogenase (propanal, NADP)
   H2O + NADP+ + Propanal → 2 H+ + NADPH + Propionate (n-C3:0)  (cytosol)
   Genes: WP_065014251.1

29. Aldehyde dehydrogenase (butanal, NAD)
   Butanal + H2O + NAD+ → Butyrate (n-C4:0) + 2 H+ + NADH  (cytosol)
   Genes: WP_065012664.1

30. Butyraldehyde:ferredoxin oxidoreductase
   Butanal + H2O + Ferredoxin (oxidized form 4:2) ⇌ Butyrate (n-C4:0) + 3 H+ + Ferredoxin (reduced form 4:2)  (cytosol)

31. 3-methyl-2-oxopentanoate dehydrogenase (ferredoxin)
   (S)-3-Methyl-2-oxopentanoate + CoA + Ferredoxin (oxidized form 4:2) ⇌ CO2 + H+ + 2-Methylbutanoyl-CoA + Ferredoxin (reduced form 4:2)  (cytosol)

32. Allantoate amidohydrolase, EC 3.5.3.9
   Allantoate + 2 H+ + 2 H2O → CO2 + 2 Ammonium + (-)-Ureidoglycolate  (cytosol)

33. L-arabinose isomerase, EC 5.3.1.4
   L-Arabinose ⇌ L-Ribulose  (cytosol)

34. L-ribulokinase (L-ribulose), EC 2.7.1.16
   ATP + L-Ribulose → ADP + H+ + L-Ribulose 5-phosphate  (cytosol)

35. L-ribulose-phosphate 4-epimerase, EC 5.1.3.4
   L-Ribulose 5-phosphate ⇌ D-Xylulose 5-phosphate  (cytosol)
   Genes: WP_065013080.1

36. Arginine deiminase, EC 3.5.3.6
   L-Arginine + H2O → L-Citrulline + Ammonium  (cytosol)
   Genes: WP_065015432.1

37. 3,5-cyclic-nucleotide phosphodiesterase
   H2O + Cyclic diguanosine monophosphate → H+ + 5-Phosphoguanylyl(3->5)guanosine  (cytosol)
   Genes: WP_065013709.1 or WP_065015251.1 or WP_065015252.1 or WP_065015425.1 or WP_082969625.1

38. Formyl-CoA Transferase, EC 2.8.3.16
   Formyl-CoA + Oxalate ⇌ Formate + Oxalyl-CoA  (cytosol)
   Genes: WP_065014781.1

39. Glucuronate isomerase (D-glucuronate), EC 5.3.1.12
   D-Glucuronate ⇌ D-Fructuronate  (cytosol)

40. Mannonate oxidoreductase, EC 1.1.1.57
   D-Mannonate + NAD+ ⇌ D-Fructuronate + H+ + NADH  (cytosol)
   Genes: WP_065013315.1 or WP_065013317.1

41. Hexokinase (D-fructose:ATP), EC 2.7.1.4
   ATP + D-Fructose → ADP + D-Fructose 6-phosphate + H+  (cytosol)
   Genes: WP_065013314.1

42. Mannose-6-phosphate isomerase, EC 5.3.1.8
   D-Mannose 6-phosphate ⇌ D-Fructose 6-phosphate  (cytosol)
   Genes: WP_065013789.1

43. Hydroxypyruvate isomerase, EC 5.3.1.22
   Hydroxypyruvate ⇌ 2-Hydroxy-3-oxopropanoate  (cytosol)

44. Tartronate semialdehyde reductase, EC 1.1.1.60
   2-Hydroxy-3-oxopropanoate + H+ + NADH ⇌ (R)-Glycerate + NAD+  (cytosol)
   Genes: WP_065013838.1 or WP_065015630.1

45. Hydroxypyruvate reductase (NADH), EC 1.1.1.81
   H+ + Hydroxypyruvate + NADH → (R)-Glycerate + NAD+  (cytosol)
   Genes: WP_065016691.1

46. Ketoinositol reductase
   Myo-Inositol + NADP+ ⇌ H+ + NADPH + 2-Inosose  (cytosol)
   Genes: WP_065014961.1

47. B-galactosidase, EC 3.2.1.23
   H2O + Lactose → D-Galactose + D-Glucose  (cytosol)
   Genes: WP_065014855.1

48. Galactokinase, EC 2.7.1.6
   ATP + D-Galactose ⇌ ADP + Alpha-D-Galactose 1-phosphate + H+  (cytosol)
   Genes: WP_065014926.1

49. B-galactosidase, EC 3.2.1.23
   H2O + Lactose → D-Galactose + D-Glucose  (periplasm)
   Genes: WP_065014855.1

50. Lactaldehyde dehydrogenase, EC 1.2.1.22
   H2O + L-Lactaldehyde + NAD+ → 2 H+ + L-Lactate + NADH  (cytosol)
   Genes: WP_065012664.1 or WP_065013714.1 or WP_065014251.1

51. Lacaldehyde reductase (S-propane-1,2-diol forming), EC 1.1.1.77
   H+ + L-Lactaldehyde + NADH ⇌ (S)-Propane-1,2-diol + NAD+  (cytosol)

52. 2-methylcitrate synthase, EC 2.3.3.5
   H2O + Oxaloacetate + Propanoyl-CoA → 2-Methylcitrate + CoA + H+  (cytosol)

53. 2-methylcitrate dehydratase, EC 4.2.1.79
   2-Methylcitrate → Cis-2-Methylaconitate + H2O  (cytosol)
   Genes: WP_065015143.1

54. 2-methylisocitrate dehydratase, EC 4.2.1.99
   Cis-2-Methylaconitate + H2O ⇌ Methylisocitrate  (cytosol)
   Genes: WP_065013993.1

55. Methylmalonyl-CoA mutase, EC 5.4.99.2
   Succinyl-CoA → (R)-Methylmalonyl-CoA  (cytosol)
   Genes: (WP_065013880.1 and WP_065013898.1) or (WP_065016233.1 and WP_065016234.1)

56. Methylmalonyl-CoA epimerase, EC 5.1.99.1
   (R)-Methylmalonyl-CoA ⇌ (S)-Methylmalonyl-CoA  (cytosol)
   Genes: WP_065014667.1 or WP_065015667.1

57. D-mannonate hydrolyase, EC 4.2.1.8
   D-Mannonate → 2-Dehydro-3-deoxy-D-gluconate + H2O  (cytosol)

58. Phosphoglycolate phosphatase, EC 3.1.3.18
   2-Phosphoglycolate + H2O → Glycolate + Phosphate  (cytosol)
   Genes: WP_082969414.1

59. Glycolate oxidase
   Glycolate + Ubiquinone-8 → Glyoxylate + Ubiquinol-8  (cytosol)
   Genes: WP_065013215.1

60. Glycolate oxidase
   Glycolate + Menaquinone 8 → Glyoxylate + Menaquinol 8  (cytosol)
   Genes: WP_065013215.1

61. Glycolate oxidase
   2-Demethylmenaquinone 8 + Glycolate → 2-Demethylmenaquinol 8 + Glyoxylate  (cytosol)
   Genes: WP_065013215.1

62. Phosphomannomutase, EC 5.4.2.8
   D-Mannose 1-phosphate ⇌ D-Mannose 6-phosphate  (cytosol)
   Genes: WP_065013426.1 or WP_065013787.1 or WP_065014978.1

63. Mannose 6-phosphate phosphatase
   H2O + D-Mannose 6-phosphate → D-Mannose + Phosphate  (cytosol)
   Genes: WP_065013101.1

64. Hexokinase (D-mannose:ATP), EC 2.7.1.7
   ATP + D-Mannose → ADP + H+ + D-Mannose 6-phosphate  (cytosol)

65. Phosphopentomutase 2 (deoxyribose), EC 5.4.2.7
   2-Deoxy-D-ribose 1-phosphate ⇌ 2-Deoxy-D-ribose 5-phosphate  (cytosol)

66. Deoxyribose-phosphate aldolase, EC 4.1.2.4
   2-Deoxy-D-ribose 5-phosphate → Acetaldehyde + Glyceraldehyde 3-phosphate  (cytosol)
   Genes: WP_065014680.1

67. Ribokinase, EC 2.7.1.15
   ATP + D-Ribose → ADP + H+ + Alpha-D-Ribose 5-phosphate  (cytosol)
   Genes: WP_065016715.1

68. UDPglucose 4-epimerase, EC 5.1.3.2
   UDPglucose ⇌ UDPgalactose  (cytosol)
   Genes: WP_065015327.1 or WP_065015418.1 or WP_065015990.1 or WP_065016120.1 or WP_065016246.1 or WP_082969377.1

69. Xylose isomerase, EC 5.3.1.5
   D-Xylose ⇌ D-Xylulose  (cytosol)

70. Xylulokinase, EC 2.7.1.17
   ATP + D-Xylulose → ADP + H+ + D-Xylulose 5-phosphate  (cytosol)
   Genes: WP_065015713.1

71. Amylomaltase (maltotriose), EC 2.4.1.25
   Maltose + Maltotriose → D-Glucose + Maltotetraose  (cytosol)
   Genes: WP_065013061.1

72. Amylomaltase (maltotetraose), EC 2.4.1.25
   Maltose + Maltotetraose → D-Glucose + Maltopentaose  (cytosol)
   Genes: WP_065013061.1

73. Amylomaltase (maltopentaose), EC 2.4.1.25
   Maltose + Maltopentaose → D-Glucose + Maltohexaose  (cytosol)
   Genes: WP_065013061.1

74. Amylomaltase (maltohexaose), EC 2.4.1.25
   Maltose + Maltohexaose → D-Glucose + Maltoheptaose  (cytosol)
   Genes: WP_065013061.1

75. Maltodextrin phosphorylase (maltopentaose), EC 2.4.1.1
   Maltopentaose + Phosphate ⇌ D-Glucose 1-phosphate + Maltotetraose  (cytosol)

76. Phosphoglucomutase, EC 5.4.2.5
   D-Glucose 1-phosphate ⇌ D-Glucose 6-phosphate  (cytosol)
   Genes: WP_065013825.1 or WP_065015831.1

77. Alpha,alpha-trehalose-phosphate synthase (UDP-forming), EC 2.4.1.15
   D-Glucose 6-phosphate + UDPglucose → H+ + Alpha,alpha'-Trehalose 6-phosphate + UDP  (cytosol)
   Genes: WP_065012611.1

78. Trehalose-6-phosphate hydrolase, EC 3.2.1.93
   H2O + Alpha,alpha'-Trehalose 6-phosphate → D-Glucose 6-phosphate + D-Glucose  (cytosol)
   Genes: WP_065014670.1

79. Trehalose-phosphatase, EC 3.1.3.12
   H2O + Alpha,alpha'-Trehalose 6-phosphate → Phosphate + Trehalose  (cytosol)
   Genes: WP_065015030.1 and WP_065016553.1

80. Maltose trehalose isomerase, EC 5.4.99.16
   Trehalose ⇌ Maltose  (cytosol)
   Genes: WP_065014739.1 or WP_065014740.1

81. Maltodextrin glucosidase (maltotetraose)
   H2O + Maltotetraose → D-Glucose + Maltotriose  (cytosol)
   Genes: WP_065016022.1

82. Maltodextrin glucosidase (maltotriose), EC 3.2.1.20
   H2O + Maltotriose → D-Glucose + Maltose  (cytosol)
   Genes: WP_065016022.1

Genes: WP_082969596.1, WP_065014847.1, WP_082969343.1, WP_065015006.1, WP_082969561.1, WP_065013714.1, WP_065015893.1, WP_065012628.1, WP_065012664.1, WP_065013846.1, WP_065014251.1, WP_065014765.1, WP_065013720.1, WP_065014964.1, WP_065013061.1, WP_065015432.1, WP_065013709.1, WP_065015251.1, WP_065015252.1, WP_065015425.1, WP_082969625.1, WP_082969170.1, WP_082969597.1, WP_065014680.1, WP_065014781.1, WP_065014926.1, WP_065013215.1, WP_065012851.1, WP_065012485.1, WP_065013314.1, WP_065012910.1, WP_065012943.1, WP_065016691.1, WP_065014961.1, WP_065014855.1, WP_065013789.1, WP_065013315.1, WP_065013317.1, WP_065015143.1, WP_065015144.1, WP_065013993.1, WP_065016022.1, WP_065014667.1, WP_065015667.1, WP_065013880.1, WP_065013898.1, WP_065016233.1, WP_065016234.1, WP_065013101.1, WP_065014739.1, WP_065014740.1, WP_065012941.1, WP_065013594.1, WP_065012670.1, WP_065014124.1, WP_065013586.1, WP_082969414.1, WP_065013825.1, WP_065015831.1, WP_065013426.1, WP_065013787.1, WP_065014978.1, WP_065016715.1, WP_065013080.1, WP_065014670.1, WP_065015030.1, WP_065016553.1, WP_065012611.1, WP_065013838.1, WP_065015630.1, WP_065015327.1, WP_065015418.1, WP_065015990.1, WP_065016120.1, WP_065016246.1, WP_082969377.1, WP_065015713.1